Organism: Citrus clementina
Source: MapMan bin assignment (PLAZA 5.0)

Genes assigned to this bin (2):
- LOC18033997 (uncharacterized LOC18033997)
- LOC18039534 (protein BIC1)

MapMan bin: External stimuli response > light > UV-A/blue light > cryptochrome-mediated photoperception > cryptochrome-signalling inhibitor (BIC)
Identifier: 26.1.2.1.3
Parent bin: External stimuli response > light > UV-A/blue light > cryptochrome-mediated photoperception
